# Selenocompound metabolism - Caminibacter mediatlanticus
KEGG pathway cmed00450
Organism: Caminibacter mediatlanticus (Prokaryotes > Bacteria > Campylobacterota > Caminibacter)
Derived from the reference map by orthology, which does not show that the pathway is active here.
Class: Metabolism > Metabolism of other amino acids

Reactions:
- Hydrogen selenide => Selenophosphoric acid. ATP + Hydrogen selenide + H2O <=> AMP + Selenophosphoric acid + Orthophosphate (R03595, EC 2.7.9.3). Catalysed by selenide, water dikinase: selD (FE773_08455).
- L-Seryl-tRNA(Sec) + Selenophosphoric acid => L-Selenocysteinyl-tRNA(Sec). L-Seryl-tRNA(Sec) + Selenophosphoric acid <=> L-Selenocysteinyl-tRNA(Sec) + Orthophosphate (R08219, EC 2.9.1.1). Catalysed by L-seryl-tRNA(Ser) seleniumtransferase: FE773_08415.
- Selenate => Adenylyl selenate. ATP + Selenate <=> Diphosphate + Adenylyl selenate (R04929, EC 2.7.7.4). Catalysed by sulfate adenylyltransferase subunit 1: cysN (FE773_05795); sulfate adenylyltransferase subunit 2: cysD (FE773_05790); sulfate adenylyltransferase: FE773_04355.
- Selenohomocysteine => L-Selenomethionine. Selenohomocysteine + 5-Methyltetrahydropteroyltri-L-glutamate <=> L-Selenomethionine + Tetrahydropteroyltri-L-glutamate (R09365, EC 2.1.1.14). Catalysed by 5-methyltetrahydropteroyltriglutamate--homocysteine methyltransferase: metE (FE773_08120).
- L-Selenomethionine => Selenomethionyl-tRNA(Met). ATP + L-Selenomethionine + tRNA(Met) <=> AMP + Diphosphate + Selenomethionyl-tRNA(Met) (R04773, EC 6.1.1.10). Catalysed by methionyl-tRNA synthetase: metG (FE773_05115).
- Selenite => Hydrogen selenide. Hydrogen selenide + 3 NADP+ + 3 H2O <=> Selenite + 3 NADPH + 5 H+ (R03596, EC 1.8.1.9). Catalysed by thioredoxin reductase (NADPH): trxB (FE773_08510), FE773_06885.
- Methylselenic acid => Methaneselenol. 2 NADPH + 2 H+ + Methylselenic acid <=> 2 NADP+ + 2 H2O + Methaneselenol (R09372, EC 1.8.1.9). Catalysed by thioredoxin reductase (NADPH): trxB, FE773_06885.
